Propanoyl-CoA degradation in Pseudazoarcus pumilus

Class: Metabolic intermediate metabolism. Proteins placed by automatic annotation (unreviewed entries).

Sub-pathway: succinyl-CoA from propanoyl-CoA
Step 1 of 3: propionyl-CoA carboxylase (EC 6.4.1.3). Genes: accC (C0099_02855, A0A2I6S3Z5)
  propanoyl-CoA + hydrogencarbonate + ATP = (S)-methylmalonyl-CoA + ADP + phosphate + H(+) [RHEA:23720]
